Mycolic acid biosynthesis in Streptomyces luteolifulvus

Class: Lipid metabolism. Proteins placed by automatic annotation (unreviewed entries).

Member: enoyl-[acyl-carrier-protein] reductase (NADH) (EC 1.3.1.9). Genes: fabI (F7R91_38850, A0A6H9UNK3)
  a 2,3-saturated acyl-[ACP] + NAD(+) = a (2E)-enoyl-[ACP] + NADH + H(+) [RHEA:10240]
